A KEGG organism pathway
Organism: Gavia stellata (red-throated loon) (Eukaryotes > Animals > Birds > other Neoaves)
Projected from a reference pathway through KEGG orthologs, so not all of it need apply to this organism.
Only part of this genome's gene assignments is listed here.

Reaction sequence 1
1. (Gal)2 (GlcA)1 (Xyl)1 (Ser)1 => (Gal)2 (GlcA)1 (GlcNAc)1 (Xyl)1 (Ser)1. UDP-N-acetyl-D-glucosamine + G00157 <=> UDP + G00162 (R05930, EC 2.4.1.223). Catalysed by alpha-1,4-N-acetylglucosaminyltransferase EXTL2: EXTL2 (104251225); alpha-1,4-N-acetylglucosaminyltransferase EXTL3: EXTL3 (104256723).
2. (Gal)2 (GlcA)1 (GlcNAc)1 (Xyl)1 (Ser)1 => (Gal)2 (GlcA)2 (GlcNAc)1 (Xyl)1 (Ser)1. UDP-D-glucuronate + G00162 <=> UDP + G00163 (R05935, EC 2.4.1.225). Catalysed by glucuronyl/N-acetylglucosaminyl transferase EXT2: EXT2 (104250591).
3. (Gal)2 (GlcA)2 (GlcNAc)1 (Xyl)1 (Ser)1 => (Gal)2 (GlcA)2 (GlcNAc)2 (Xyl)1 (Ser)1. UDP-N-acetyl-D-glucosamine + G00163 <=> UDP + G00164 (R05936, EC 2.4.1.224). Catalysed by alpha-1,4-N-acetylglucosaminyltransferase EXTL3: EXTL3.

Reaction sequence 2 (genes listed for only part of it)
1. [Protein]-L-serine => (Xyl)1 (Ser)1. UDP-D-xylose + [Protein]-L-serine <=> UDP + G00154 (R05925, EC 2.4.2.26). Catalysed by protein xylosyltransferase: XYLT1 (104255417), XYLT2 (104257363).
2. (Xyl)1 (Ser)1 => (Gal)1 (Xyl)1 (Ser)1. UDP-D-galactose + G00154 <=> UDP + G00155 (R05926, EC 2.4.1.133). Catalysed by xylosylprotein 4-beta-galactosyltransferase: B4GALT7 (104252749).
3. (Gal)1 (Xyl)1 (Ser)1 => (Gal)2 (Xyl)1 (Ser)1. UDP-D-galactose + G00155 <=> UDP + G00156 (R05927, EC 2.4.1.134). Catalysed by galactosylxylosylprotein 3-beta-galactosyltransferase: B3GALT6 (104263956).
4. (Gal)2 (Xyl)1 (Ser)1 => (Gal)2 (GlcA)1 (Xyl)1 (Ser)1. Reaction R05928.

Further reactions
- G00164 + UDP-D-glucuronate <=> G00165 + UDP (R10138, EC 2.4.1.225). Catalysed by glucuronyl/N-acetylglucosaminyl transferase EXT2: EXT2.
- G00165 + UDP-N-acetyl-D-glucosamine <=> G13062 + UDP (R10139, EC 2.4.1.224). Catalysed by glucuronyl/N-acetylglucosaminyl transferase EXT2: EXT2.

Other genes on the map
- HS3ST1 (104257727): heparan sulfate glucosamine 3-O-sulfotransferase 1 [K01024; EC 2.8.2.23]
- 104259492: heparan sulfate glucosamine 3-O-sulfotransferase 1-like [K01024; EC 2.8.2.23]
- GLCE (104259531): heparosan-N-sulfate-glucuronate 5-epimerase [K01793; EC 5.1.3.17]
- HS6ST1 (104252935): heparan-sulfate 6-O-sulfotransferase 1 [K02514; EC 2.8.2.-]
- NDST1 (104255009): bifunctional heparan sulfate N-deacetylase\/N-sulfotransferase 1 [K02576; EC 3.5.1.-, 2.8.2.8]
- NDST2 (104251444): bifunctional heparan sulfate N-deacetylase\/N-sulfotransferase 2 isoform X1 [K02577; EC 3.5.1.-, 2.8.2.8]
- 104262964: bifunctional heparan sulfate N-deacetylase\/N-sulfotransferase 3 [K02578; EC 3.5.1.-, 2.8.2.8]
- 104257676: bifunctional heparan sulfate N-deacetylase\/N-sulfotransferase 4 [K02579; EC 3.5.1.-, 2.8.2.8]
- HS3ST2 (104251657): heparan sulfate glucosamine 3-O-sulfotransferase 2 [K07808; EC 2.8.2.29]
- HS3ST5 (104255533): heparan sulfate glucosamine 3-O-sulfotransferase 5 [K08104; EC 2.8.2.23]

The pathway described above: Glycosaminoglycan biosynthesis - heparan sulfate / heparin - Gavia stellata (red-throated loon)
KEGG pathway gste00534
Class: Metabolism > Glycan biosynthesis and metabolism

Heparan sulfate (HS) and heparin (Hep) are glycosaminoglycans with repeating disaccharide units that consist of alternating residues of alpha-D-glucosamine (GlcN) and uronic acid, the latter being either beta-D-glucuronic acid (GlcA) or alpha-L-iduronic acid (IdoA). In these sugar residues, sulfation modification may be performed at various positions. Structural studies show that Hep possesses a higher degree of sulfation than HS. The biosynthesis of HS/Hep occurs with the addition of the first GlcNAc residue by EXTL3 glycosyltransferase after completion of tetrasaccharide linkage region attached to serine residue of a core protein. The chain polymeraization is then catalyzed by EXT1 and EXT2 transferases. As the chain polymerizes, HS/Hep undergoes a series of modification reactions including N-deacetylation, N-sulfation, epimerization, and subsequently O-sulfation. As final products of biosynthesis, HS is present in the form of hepran sulfate proteoglycan (HSPG) whereas Hep exists as a sugar chain without a core protein. The proteoglycan families with HS, as well as CS (chondroitin sulfate), DS (dermatan sulfate), and KS (keratan sulfate), are composed of two main types depending on the subcellular locations: cell membrane and extracellular matrix. HS/Hep has been shown to bind to a variety of molecules, such as growth factors, chemokines, morphogens, and extracellular matrix components.

Modules complete in this genome
- Glycosaminoglycan biosynthesis, heparan sulfate backbone (M00059)
